Organism: Thermomonas brevis. Proteins placed by automatic annotation (unreviewed entries).

Sub-pathway: FAD from FMN
Step 1 of 1: FAD synthase (EC 2.7.7.2); riboflavin kinase (EC 2.7.1.26). Genes: H9L17_13885 (A0A7G9QSB9)
  FMN + ATP + H(+) = FAD + diphosphate [RHEA:17237]
  riboflavin + ATP = FMN + ADP + H(+) [RHEA:14357]

Pathway: FAD biosynthesis (cofactor biosynthesis) in Thermomonas brevis.
